Acarbose and validamycin biosynthesis - Tessaracoccus palaemonis
KEGG pathway tej00525
Organism: Tessaracoccus palaemonis (Prokaryotes > Bacteria > Actinomycetota > Tessaracoccus)
Projected from a reference pathway through KEGG orthologs, so not all of it need apply to this organism.
Only part of this genome's gene assignments is listed here.
Class: Metabolism > Biosynthesis of other secondary metabolites

Reactions:
* D-Glucose 1-phosphate => dTDP-glucose. dTTP + D-Glucose 1-phosphate <=> Diphosphate + dTDP-glucose (R02328, EC 2.7.7.24). Catalysed by glucose-1-phosphate thymidylyltransferase: rfbA (KDB89_01220), KDB89_14220.
* dTDP-glucose => dTDP-4-oxo-6-deoxy-D-glucose. dTDP-glucose <=> dTDP-4-oxo-6-deoxy-D-glucose + H2O (R06513, EC 4.2.1.46). Catalysed by dTDP-glucose 4,6-dehydratase: rfbB (KDB89_01225).
